# Peptidoglycan biosynthesis - Metabacillus sediminilitoris
KEGG pathway msem00550
Organism: Metabacillus sediminilitoris (Prokaryotes > Bacteria > Bacilli > Metabacillus)
Derived from the reference map by orthology, which does not show that the pathway is active here.
Class: Metabolism > Glycan biosynthesis and metabolism

[Reactions]
* UDP-N-acetyl-alpha-D-glucosamine => UDP-N-acetyl-3-(1-carboxyvinyl)-D-glucosamine. Phosphoenolpyruvate + UDP-N-acetyl-alpha-D-glucosamine <=> UDP-N-acetyl-3-(1-carboxyvinyl)-D-glucosamine + Orthophosphate (R00660, EC 2.5.1.7). Catalysed by UDP-N-acetylglucosamine 1-carboxyvinyltransferase: murA (GMB29_25540), GMB29_25725.
* UDP-N-acetyl-3-(1-carboxyvinyl)-D-glucosamine => UDP-N-acetylmuramate. UDP-N-acetylmuramate + NAD+ <=> UDP-N-acetyl-3-(1-carboxyvinyl)-D-glucosamine + NADH + H+ (R03191, EC 1.3.1.98). Catalysed by UDP-N-acetylmuramate dehydrogenase: murB (GMB29_13685), murB (GMB29_17890).
* UDP-N-acetylmuramate => UDP-N-acetylmuramoyl-L-alanine. ATP + UDP-N-acetylmuramate + L-Alanine <=> ADP + Orthophosphate + UDP-N-acetylmuramoyl-L-alanine (R03193, EC 6.3.2.8). Catalysed by UDP-N-acetylmuramate--alanine ligase: GMB29_21160.
* UDP-N-acetylmuramoyl-L-alanine => UDP-N-acetylmuramoyl-L-alanyl-D-glutamate. ATP + UDP-N-acetylmuramoyl-L-alanine + D-Glutamate <=> ADP + Orthophosphate + UDP-N-acetylmuramoyl-L-alanyl-D-glutamate (R02783, EC 6.3.2.9). Catalysed by UDP-N-acetylmuramoylalanine--D-glutamate ligase: GMB29_17905.
* UDP-N-acetylmuramoyl-L-alanyl-gamma-D-glutamyl-L-lysine + D-Alanyl-D-alanine => UDPMurNAc(oyl-L-Ala-D-gamma-Glu-L-Lys-D-Ala-D-Ala). ATP + UDP-N-acetylmuramoyl-L-alanyl-gamma-D-glutamyl-L-lysine + D-Alanyl-D-alanine <=> ADP + Orthophosphate + UDPMurNAc(oyl-L-Ala-D-gamma-Glu-L-Lys-D-Ala-D-Ala) (R04573, EC 6.3.2.10). Catalysed by UDP-N-acetylmuramoyl-tripeptide--D-alanyl-D-alanine ligase: murF (GMB29_01170).
* UDPMurNAc(oyl-L-Ala-D-gamma-Glu-L-Lys-D-Ala-D-Ala) + di-trans,poly-cis-Undecaprenyl phosphate => MurAc(oyl-L-Ala-D-gamma-Glu-L-Lys-D-Ala-D-Ala)-diphospho-undecaprenol. UDPMurNAc(oyl-L-Ala-D-gamma-Glu-L-Lys-D-Ala-D-Ala) + di-trans,poly-cis-Undecaprenyl phosphate <=> UMP + MurAc(oyl-L-Ala-D-gamma-Glu-L-Lys-D-Ala-D-Ala)-diphospho-undecaprenol (R05629, EC 2.7.8.13). Catalysed by phospho-N-acetylmuramoyl-pentapeptide-transferase: GMB29_17910.
* MurAc(oyl-L-Ala-D-gamma-Glu-L-Lys-D-Ala-D-Ala)-diphospho-undecaprenol => Undecaprenyl-diphospho-N-acetylmuramoyl-(N-acetylglucosamine)-L-alanyl-gamma-D-glutamyl-L-lysyl-D-alanyl-D-alanine. MurAc(oyl-L-Ala-D-gamma-Glu-L-Lys-D-Ala-D-Ala)-diphospho-undecaprenol + UDP-N-acetyl-alpha-D-glucosamine <=> Undecaprenyl-diphospho-N-acetylmuramoyl-(N-acetylglucosamine)-L-alanyl-gamma-D-glutamyl-L-lysyl-D-alanyl-D-alanine + UDP (R05662, EC 2.4.1.227). Catalysed by UDP-N-acetylglucosamine--N-acetylmuramyl-(pentapeptide) pyrophosphoryl-undecaprenol N-acetylglucosamine transferase: murG (GMB29_17895).
* UDP-N-acetylmuramoyl-L-alanyl-D-glutamate => UDP-N-acetylmuramoyl-L-alanyl-gamma-D-glutamyl-meso-2,6-diaminopimelate. ATP + UDP-N-acetylmuramoyl-L-alanyl-D-glutamate + meso-2,6-Diaminoheptanedioate <=> ADP + Orthophosphate + UDP-N-acetylmuramoyl-L-alanyl-gamma-D-glutamyl-meso-2,6-diaminopimelate (R02788, EC 6.3.2.13). Catalysed by UDP-N-acetylmuramoyl-L-alanyl-D-glutamate--2,6-diaminopimelate ligase: GMB29_17915.
* UDP-N-acetylmuramoyl-L-alanyl-gamma-D-glutamyl-meso-2,6-diaminopimelate + D-Alanyl-D-alanine => UDP-N-acetylmuramoyl-L-alanyl-D-glutamyl-6-carboxy-L-lysyl-D-alanyl-D-alanine. ATP + UDP-N-acetylmuramoyl-L-alanyl-gamma-D-glutamyl-meso-2,6-diaminopimelate + D-Alanyl-D-alanine <=> ADP + Orthophosphate + UDP-N-acetylmuramoyl-L-alanyl-D-glutamyl-6-carboxy-L-lysyl-D-alanyl-D-alanine (R04617, EC 6.3.2.10). Catalysed by UDP-N-acetylmuramoyl-tripeptide--D-alanyl-D-alanine ligase: murF.
* UDP-N-acetylmuramoyl-L-alanyl-D-glutamyl-6-carboxy-L-lysyl-D-alanyl-D-alanine + di-trans,poly-cis-Undecaprenyl phosphate => Undecaprenyl-diphospho-N-acetylmuramoyl-L-alanyl-D-glutamyl-meso-2,6-diaminopimeloyl-D-alanyl-D-alanine. UDP-N-acetylmuramoyl-L-alanyl-D-glutamyl-6-carboxy-L-lysyl-D-alanyl-D-alanine + di-trans,poly-cis-Undecaprenyl phosphate <=> UMP + Undecaprenyl-diphospho-N-acetylmuramoyl-L-alanyl-D-glutamyl-meso-2,6-diaminopimeloyl-D-alanyl-D-alanine (R05630, EC 2.7.8.13). Catalysed by phospho-N-acetylmuramoyl-pentapeptide-transferase: GMB29_17910.
* Undecaprenyl-diphospho-N-acetylmuramoyl-L-alanyl-D-glutamyl-meso-2,6-diaminopimeloyl-D-alanyl-D-alanine => Undecaprenyl-diphospho-N-acetylmuramoyl-(N-acetylglucosamine)-L-alanyl-D-glutamyl-meso-2,6-diaminopimeloyl-D-alanyl-D-alanine. Undecaprenyl-diphospho-N-acetylmuramoyl-L-alanyl-D-glutamyl-meso-2,6-diaminopimeloyl-D-alanyl-D-alanine + UDP-N-acetyl-alpha-D-glucosamine <=> Undecaprenyl-diphospho-N-acetylmuramoyl-(N-acetylglucosamine)-L-alanyl-D-glutamyl-meso-2,6-diaminopimeloyl-D-alanyl-D-alanine + UDP (R05032, EC 2.4.1.227). Catalysed by UDP-N-acetylglucosamine--N-acetylmuramyl-(pentapeptide) pyrophosphoryl-undecaprenol N-acetylglucosamine transferase: murG.
* UDP-N-acetyl-3-(1-carboxyvinyl)-D-glucosamine => UDP-N-acetylmuramate. UDP-N-acetylmuramate + NADP+ <=> UDP-N-acetyl-3-(1-carboxyvinyl)-D-glucosamine + NADPH + H+ (R03192, EC 1.3.1.98). Catalysed by UDP-N-acetylmuramate dehydrogenase: murB.
* D-Alanine <=> D-Alanyl-D-alanine. ATP + 2 D-Alanine <=> ADP + Orthophosphate + D-Alanyl-D-alanine (R01150, EC 6.3.2.4). Catalysed by D-alanine-D-alanine ligase: GMB29_01165.
* di-trans,poly-cis-Undecaprenol => di-trans,poly-cis-Undecaprenyl phosphate. ATP + di-trans,poly-cis-Undecaprenol <=> ADP + di-trans,poly-cis-Undecaprenyl phosphate (R05626, EC 2.7.1.66). Catalysed by undecaprenol kinase: GMB29_19865.
* trans,trans-Farnesyl diphosphate => di-trans,poly-cis-Undecaprenyl diphosphate. trans,trans-Farnesyl diphosphate + 8 Isopentenyl diphosphate <=> di-trans,poly-cis-Undecaprenyl diphosphate + 8 Diphosphate (R06447, EC 2.5.1.31). Catalysed by undecaprenyl diphosphate synthase: GMB29_11790, GMB29_17255.
* di-trans,poly-cis-Undecaprenyl diphosphate => di-trans,poly-cis-Undecaprenyl phosphate. di-trans,poly-cis-Undecaprenyl diphosphate + H2O <=> di-trans,poly-cis-Undecaprenyl phosphate + Orthophosphate (R05627, EC 3.6.1.27). Catalysed by undecaprenyl-diphosphatase: GMB29_15025, GMB29_23700; undecaprenyl-diphosphatase: GMB29_12655.

[Other genes on the map]
* GMB29_16370: PBP1A family penicillin-binding protein [K05366; EC 2.4.99.28, 3.4.16.4]
* GMB29_04310: PBP1A family penicillin-binding protein [K12555; EC 2.4.99.28, 3.4.16.4]
* GMB29_08000: PBP1A family penicillin-binding protein [K12555; EC 2.4.99.28, 3.4.16.4]
* GMB29_22750: penicillin-binding protein [K18770; EC 2.4.99.28, 3.4.16.4]
* GMB29_25820: PBP1A family penicillin-binding protein [K21464; EC 2.4.99.28, 3.4.16.4]
* spoVE (GMB29_17900): stage V sporulation protein E [K03588; EC 2.4.99.28]
* GMB29_18135: cell division protein FtsW [K03588; EC 2.4.99.28]
* GMB29_05015: rod shape-determining protein RodA [K05837; EC 2.4.99.28]
* GMB29_17925: PASTA domain-containing protein [K08724]
* GMB29_17920: stage V sporulation protein D [K08384]
* GMB29_16920: penicillin-binding protein [K21466]
* GMB29_00080: D-alanyl-D-alanine carboxypeptidase [K07258; EC 3.4.16.4]
* GMB29_16825: D-alanyl-D-alanine carboxypeptidase [K07258; EC 3.4.16.4]
* GMB29_18695: D-alanyl-D-alanine carboxypeptidase [K07258; EC 3.4.16.4]
* GMB29_23250: D-alanyl-D-alanine carboxypeptidase [K07258; EC 3.4.16.4]
* dacB (GMB29_12985): D-alanyl-D-alanine carboxypeptidase/D-alanyl-D-alanine-endopeptidase [K07259; EC 3.4.16.4, 3.4.21.-]
* GMB29_15870: D-alanyl-D-alanine carboxypeptidase family protein [K07260; EC 3.4.17.14]
* GMB29_21085: peptidoglycan glycosyltransferase [K03693]
